# Cytoskeleton organisation > microfilament network > actin polymerisation > Arp2/3 actin polymerization initiation complex > component ArpC1

Organism: Oryza sativa Kitaake
Source: MapMan bin assignment (PLAZA 5.0)

Genes assigned to this bin (1):
- OsKitaake02g383800

Identifier: 20.2.2.1.3
Parent bin: Cytoskeleton organisation > microfilament network > actin polymerisation > Arp2/3 actin polymerization initiation complex
